Organism: Trifolium pratense
Source: PlantRegMap
Method: promoter scan with the factor's binding motif, no further support

Genes with the motif in their promoter (336):
Tp57577_TGAC_v2_gene10070, Tp57577_TGAC_v2_gene10138, Tp57577_TGAC_v2_gene10262, Tp57577_TGAC_v2_gene10403, Tp57577_TGAC_v2_gene10681, Tp57577_TGAC_v2_gene10747, Tp57577_TGAC_v2_gene10760, Tp57577_TGAC_v2_gene10870, Tp57577_TGAC_v2_gene10882, Tp57577_TGAC_v2_gene10949, Tp57577_TGAC_v2_gene11088, Tp57577_TGAC_v2_gene11407, Tp57577_TGAC_v2_gene11421, Tp57577_TGAC_v2_gene11431, Tp57577_TGAC_v2_gene11536, Tp57577_TGAC_v2_gene11551, Tp57577_TGAC_v2_gene11903, Tp57577_TGAC_v2_gene11927, Tp57577_TGAC_v2_gene11965, Tp57577_TGAC_v2_gene1223, Tp57577_TGAC_v2_gene12571, Tp57577_TGAC_v2_gene13142, Tp57577_TGAC_v2_gene13161, Tp57577_TGAC_v2_gene13200, Tp57577_TGAC_v2_gene13273,
Tp57577_TGAC_v2_gene13330, Tp57577_TGAC_v2_gene13357, Tp57577_TGAC_v2_gene13359, Tp57577_TGAC_v2_gene13368, Tp57577_TGAC_v2_gene13523, Tp57577_TGAC_v2_gene13648, Tp57577_TGAC_v2_gene13810, Tp57577_TGAC_v2_gene14143, Tp57577_TGAC_v2_gene1424, Tp57577_TGAC_v2_gene1460, Tp57577_TGAC_v2_gene14783, Tp57577_TGAC_v2_gene14810, Tp57577_TGAC_v2_gene15049, Tp57577_TGAC_v2_gene15207, Tp57577_TGAC_v2_gene15346, Tp57577_TGAC_v2_gene15410, Tp57577_TGAC_v2_gene1551, Tp57577_TGAC_v2_gene15811, Tp57577_TGAC_v2_gene15862, Tp57577_TGAC_v2_gene16091, Tp57577_TGAC_v2_gene16131, Tp57577_TGAC_v2_gene163, Tp57577_TGAC_v2_gene16341, Tp57577_TGAC_v2_gene16378, Tp57577_TGAC_v2_gene16842,
Tp57577_TGAC_v2_gene16970, Tp57577_TGAC_v2_gene17154, Tp57577_TGAC_v2_gene17280, Tp57577_TGAC_v2_gene17330, Tp57577_TGAC_v2_gene17358, Tp57577_TGAC_v2_gene17363, Tp57577_TGAC_v2_gene17437, Tp57577_TGAC_v2_gene17468, Tp57577_TGAC_v2_gene1748, Tp57577_TGAC_v2_gene17692, Tp57577_TGAC_v2_gene17903, Tp57577_TGAC_v2_gene18006, Tp57577_TGAC_v2_gene18108, Tp57577_TGAC_v2_gene18361, Tp57577_TGAC_v2_gene18542, Tp57577_TGAC_v2_gene18587, Tp57577_TGAC_v2_gene18647, Tp57577_TGAC_v2_gene18897, Tp57577_TGAC_v2_gene1914, Tp57577_TGAC_v2_gene19454, Tp57577_TGAC_v2_gene19556, Tp57577_TGAC_v2_gene19681, Tp57577_TGAC_v2_gene19706, Tp57577_TGAC_v2_gene19722, Tp57577_TGAC_v2_gene19797,
Tp57577_TGAC_v2_gene19964, Tp57577_TGAC_v2_gene20199, Tp57577_TGAC_v2_gene20253, Tp57577_TGAC_v2_gene20540, Tp57577_TGAC_v2_gene20678, Tp57577_TGAC_v2_gene20758, Tp57577_TGAC_v2_gene20779, Tp57577_TGAC_v2_gene20822, Tp57577_TGAC_v2_gene20880, Tp57577_TGAC_v2_gene20993, Tp57577_TGAC_v2_gene21019, Tp57577_TGAC_v2_gene21241, Tp57577_TGAC_v2_gene21266, Tp57577_TGAC_v2_gene21306, Tp57577_TGAC_v2_gene21368, Tp57577_TGAC_v2_gene21597, Tp57577_TGAC_v2_gene21654, Tp57577_TGAC_v2_gene21706, Tp57577_TGAC_v2_gene21785, Tp57577_TGAC_v2_gene21878, Tp57577_TGAC_v2_gene21934, Tp57577_TGAC_v2_gene21947, Tp57577_TGAC_v2_gene22106, Tp57577_TGAC_v2_gene22189, Tp57577_TGAC_v2_gene22523,
Tp57577_TGAC_v2_gene22605, Tp57577_TGAC_v2_gene22710, Tp57577_TGAC_v2_gene22724, Tp57577_TGAC_v2_gene22734, Tp57577_TGAC_v2_gene22823, Tp57577_TGAC_v2_gene22867, Tp57577_TGAC_v2_gene22887, Tp57577_TGAC_v2_gene2299, Tp57577_TGAC_v2_gene23070, Tp57577_TGAC_v2_gene23294, Tp57577_TGAC_v2_gene2347, Tp57577_TGAC_v2_gene23533, Tp57577_TGAC_v2_gene23569, Tp57577_TGAC_v2_gene2398, Tp57577_TGAC_v2_gene24034, Tp57577_TGAC_v2_gene24160, Tp57577_TGAC_v2_gene24200, Tp57577_TGAC_v2_gene24306, Tp57577_TGAC_v2_gene24343, Tp57577_TGAC_v2_gene24575, Tp57577_TGAC_v2_gene24583, Tp57577_TGAC_v2_gene24595, Tp57577_TGAC_v2_gene25194, Tp57577_TGAC_v2_gene25250, Tp57577_TGAC_v2_gene25275,
Tp57577_TGAC_v2_gene25469, Tp57577_TGAC_v2_gene25496, Tp57577_TGAC_v2_gene25534, Tp57577_TGAC_v2_gene25602, Tp57577_TGAC_v2_gene25649, Tp57577_TGAC_v2_gene25699, Tp57577_TGAC_v2_gene25876, Tp57577_TGAC_v2_gene26108, Tp57577_TGAC_v2_gene26205, Tp57577_TGAC_v2_gene26226, Tp57577_TGAC_v2_gene26238, Tp57577_TGAC_v2_gene26463, Tp57577_TGAC_v2_gene26467, Tp57577_TGAC_v2_gene26614, Tp57577_TGAC_v2_gene26698, Tp57577_TGAC_v2_gene26805, Tp57577_TGAC_v2_gene26962, Tp57577_TGAC_v2_gene27063, Tp57577_TGAC_v2_gene27222, Tp57577_TGAC_v2_gene27265, Tp57577_TGAC_v2_gene27287, Tp57577_TGAC_v2_gene2735, Tp57577_TGAC_v2_gene27510, Tp57577_TGAC_v2_gene27512, Tp57577_TGAC_v2_gene2757,
Tp57577_TGAC_v2_gene27591, Tp57577_TGAC_v2_gene2762, Tp57577_TGAC_v2_gene27644, Tp57577_TGAC_v2_gene2772, Tp57577_TGAC_v2_gene27751, Tp57577_TGAC_v2_gene27781, Tp57577_TGAC_v2_gene27793, Tp57577_TGAC_v2_gene28008, Tp57577_TGAC_v2_gene28173, Tp57577_TGAC_v2_gene28259, Tp57577_TGAC_v2_gene28261, Tp57577_TGAC_v2_gene2844, Tp57577_TGAC_v2_gene285, Tp57577_TGAC_v2_gene28592, Tp57577_TGAC_v2_gene28744, Tp57577_TGAC_v2_gene29079, Tp57577_TGAC_v2_gene29468, Tp57577_TGAC_v2_gene29633, Tp57577_TGAC_v2_gene29684, Tp57577_TGAC_v2_gene29721, Tp57577_TGAC_v2_gene29746, Tp57577_TGAC_v2_gene29756, Tp57577_TGAC_v2_gene29885, Tp57577_TGAC_v2_gene29890, Tp57577_TGAC_v2_gene29920,
Tp57577_TGAC_v2_gene29952, Tp57577_TGAC_v2_gene300, Tp57577_TGAC_v2_gene30236, Tp57577_TGAC_v2_gene30307, Tp57577_TGAC_v2_gene30480, Tp57577_TGAC_v2_gene30486, Tp57577_TGAC_v2_gene3050, Tp57577_TGAC_v2_gene30687, Tp57577_TGAC_v2_gene30732, Tp57577_TGAC_v2_gene3105, Tp57577_TGAC_v2_gene31295, Tp57577_TGAC_v2_gene31345, Tp57577_TGAC_v2_gene31350, Tp57577_TGAC_v2_gene31384, Tp57577_TGAC_v2_gene3150, Tp57577_TGAC_v2_gene31937, Tp57577_TGAC_v2_gene3195, Tp57577_TGAC_v2_gene32056, Tp57577_TGAC_v2_gene32685, Tp57577_TGAC_v2_gene32742, Tp57577_TGAC_v2_gene32855, Tp57577_TGAC_v2_gene33004, Tp57577_TGAC_v2_gene33144, Tp57577_TGAC_v2_gene33454, Tp57577_TGAC_v2_gene3356,
Tp57577_TGAC_v2_gene33931, Tp57577_TGAC_v2_gene3407, Tp57577_TGAC_v2_gene3425, Tp57577_TGAC_v2_gene34278, Tp57577_TGAC_v2_gene34382, Tp57577_TGAC_v2_gene34385, Tp57577_TGAC_v2_gene34394, Tp57577_TGAC_v2_gene34486, Tp57577_TGAC_v2_gene34586, Tp57577_TGAC_v2_gene34695, Tp57577_TGAC_v2_gene3471, Tp57577_TGAC_v2_gene3483, Tp57577_TGAC_v2_gene35045, Tp57577_TGAC_v2_gene35103, Tp57577_TGAC_v2_gene35138, Tp57577_TGAC_v2_gene35259, Tp57577_TGAC_v2_gene35287, Tp57577_TGAC_v2_gene35472, Tp57577_TGAC_v2_gene35718, Tp57577_TGAC_v2_gene35753, Tp57577_TGAC_v2_gene358, Tp57577_TGAC_v2_gene36065, Tp57577_TGAC_v2_gene36207, Tp57577_TGAC_v2_gene36212, Tp57577_TGAC_v2_gene36254,
Tp57577_TGAC_v2_gene36274, Tp57577_TGAC_v2_gene36394, Tp57577_TGAC_v2_gene36419, Tp57577_TGAC_v2_gene36424, Tp57577_TGAC_v2_gene36442, Tp57577_TGAC_v2_gene36473, Tp57577_TGAC_v2_gene36582, Tp57577_TGAC_v2_gene37000, Tp57577_TGAC_v2_gene37310, Tp57577_TGAC_v2_gene37365, Tp57577_TGAC_v2_gene37454, Tp57577_TGAC_v2_gene37476, Tp57577_TGAC_v2_gene3748, Tp57577_TGAC_v2_gene37554, Tp57577_TGAC_v2_gene37555, Tp57577_TGAC_v2_gene37558, Tp57577_TGAC_v2_gene37691, Tp57577_TGAC_v2_gene37973, Tp57577_TGAC_v2_gene38087, Tp57577_TGAC_v2_gene38239, Tp57577_TGAC_v2_gene38262, Tp57577_TGAC_v2_gene38284, Tp57577_TGAC_v2_gene38383, Tp57577_TGAC_v2_gene38410, Tp57577_TGAC_v2_gene38546,
Tp57577_TGAC_v2_gene38580, Tp57577_TGAC_v2_gene38645, Tp57577_TGAC_v2_gene38665, Tp57577_TGAC_v2_gene38669, Tp57577_TGAC_v2_gene38740, Tp57577_TGAC_v2_gene3884, Tp57577_TGAC_v2_gene3889, Tp57577_TGAC_v2_gene38947, Tp57577_TGAC_v2_gene3942, Tp57577_TGAC_v2_gene39429, Tp57577_TGAC_v2_gene39571, Tp57577_TGAC_v2_gene39646, Tp57577_TGAC_v2_gene39692, Tp57577_TGAC_v2_gene39751, Tp57577_TGAC_v2_gene39809, Tp57577_TGAC_v2_gene39901, Tp57577_TGAC_v2_gene39921, Tp57577_TGAC_v2_gene39946, Tp57577_TGAC_v2_gene39968, Tp57577_TGAC_v2_gene40038, Tp57577_TGAC_v2_gene40101, Tp57577_TGAC_v2_gene40182, Tp57577_TGAC_v2_gene4030, Tp57577_TGAC_v2_gene40303, Tp57577_TGAC_v2_gene40435,
Tp57577_TGAC_v2_gene40514, Tp57577_TGAC_v2_gene40523, Tp57577_TGAC_v2_gene40634, Tp57577_TGAC_v2_gene40678, Tp57577_TGAC_v2_gene40699, Tp57577_TGAC_v2_gene40835, Tp57577_TGAC_v2_gene40844, Tp57577_TGAC_v2_gene40846, Tp57577_TGAC_v2_gene411, Tp57577_TGAC_v2_gene4156, Tp57577_TGAC_v2_gene4337, Tp57577_TGAC_v2_gene4391, Tp57577_TGAC_v2_gene4479, Tp57577_TGAC_v2_gene46, Tp57577_TGAC_v2_gene4804, Tp57577_TGAC_v2_gene4807, Tp57577_TGAC_v2_gene4844, Tp57577_TGAC_v2_gene4920, Tp57577_TGAC_v2_gene5059, Tp57577_TGAC_v2_gene5087, Tp57577_TGAC_v2_gene5186, Tp57577_TGAC_v2_gene5225, Tp57577_TGAC_v2_gene5375, Tp57577_TGAC_v2_gene5570, Tp57577_TGAC_v2_gene5662,
Tp57577_TGAC_v2_gene5696, Tp57577_TGAC_v2_gene5698, Tp57577_TGAC_v2_gene5737, Tp57577_TGAC_v2_gene5933, Tp57577_TGAC_v2_gene6210, Tp57577_TGAC_v2_gene6357, Tp57577_TGAC_v2_gene636, Tp57577_TGAC_v2_gene6404, Tp57577_TGAC_v2_gene6522, Tp57577_TGAC_v2_gene6579, Tp57577_TGAC_v2_gene7081, Tp57577_TGAC_v2_gene7148, Tp57577_TGAC_v2_gene716, Tp57577_TGAC_v2_gene7182, Tp57577_TGAC_v2_gene7236, Tp57577_TGAC_v2_gene7488, Tp57577_TGAC_v2_gene7572, Tp57577_TGAC_v2_gene7652, Tp57577_TGAC_v2_gene8214, Tp57577_TGAC_v2_gene8252, Tp57577_TGAC_v2_gene8289, Tp57577_TGAC_v2_gene8480, Tp57577_TGAC_v2_gene8557, Tp57577_TGAC_v2_gene8709, Tp57577_TGAC_v2_gene8872,
Tp57577_TGAC_v2_gene8923, Tp57577_TGAC_v2_gene9010, Tp57577_TGAC_v2_gene9046, Tp57577_TGAC_v2_gene9175, Tp57577_TGAC_v2_gene918, Tp57577_TGAC_v2_gene9387, Tp57577_TGAC_v2_gene951, Tp57577_TGAC_v2_gene9724, Tp57577_TGAC_v2_gene9787, Tp57577_TGAC_v2_gene9829, Tp57577_TGAC_v2_gene9881

Regulon: Tp57577_TGAC_v2_gene6886 targets
